Isoprenoid biosynthesis in Brooklawnia sp. SH051

Genome GCF_030297015.1 (Actinomycetota); 12 of 18 orthologous groups present.

- GlpA, Glycerol-3-phosphate dehydrogenase (COG0578; EC 1.1.5.3): QUE25_RS00840 (WP_286266664.1, 548 aa)
  a quinone + sn-glycerol 3-phosphate = dihydroxyacetone phosphate + a quinol
- GpsA, Glycerol-3-phosphate dehydrogenase (COG0240; EC 1.1.1.94): QUE25_RS07790 (WP_286263737.1, 362 aa)
  (1) sn-glycerol 3-phosphate + NAD(+) = dihydroxyacetone phosphate + NADH + H(+). (2) sn-glycerol 3-phosphate + NADP(+) = dihydroxyacetone phosphate + NADPH + H(+)
- DAK1, Dihydroxyacetone kinase (COG2376; EC 2.7.1.29;EC 2.7.1.121): QUE25_RS01215 (WP_286266797.1, 211 aa), QUE25_RS01220 (WP_286266800.1, 331 aa), QUE25_RS01680 (WP_286266962.1, 202 aa), QUE25_RS01685 (WP_286266964.1, 330 aa), QUE25_RS13680 (WP_286265931.1, 578 aa)
  dihydroxyacetone + ATP = dihydroxyacetone phosphate + ADP + H(+); dihydroxyacetone + phosphoenolpyruvate = dihydroxyacetone phosphate + pyruvate
- GldA, Glycerol dehydrogenase (COG0371; EC 1.1.1.6): QUE25_RS03425 (WP_286267588.1, 448 aa)
  glycerol + NAD(+) = dihydroxyacetone + NADH + H(+)
- Idi, Isopentenyldiphosphate isomerase (COG1443; EC 5.3.3.2): QUE25_RS09485 (WP_286264386.1, 185 aa)
  isopentenyl diphosphate = dimethylallyl diphosphate
- Dxr, 1-deoxy-D-xylulose 5-phosphate reductoisomerase (COG0743; EC 1.1.1.267): QUE25_RS08305 (WP_286263937.1, 386 aa)
  2-C-methyl-D-erythritol 4-phosphate + NADP(+) = 1-deoxy-D-xylulose 5-phosphate + NADPH + H(+)
- IspA, Geranylgeranyl pyrophosphate synthase (COG0142; EC 2.5.1.10): QUE25_RS02715 (WP_286267330.1, 363 aa), QUE25_RS10710 (WP_286264827.1, 300 aa)
  isopentenyl diphosphate + (2E)-geranyl diphosphate = (2E,6E)-farnesyl diphosphate + diphosphate
- IspD, 2-C-methyl-D-erythritol 4-phosphate cytidylyltransferase (COG1211; EC 2.7.7.60): QUE25_RS05390 (WP_286268122.1, 248 aa)
  2-C-methyl-D-erythritol 4-phosphate + CTP + H(+) = 4-CDP-2-C-methyl-D-erythritol + diphosphate
- IspE, 4-diphosphocytidyl-2-C-methyl-D-erythritol 2-phosphate synthase (COG1947; EC 2.7.1.148): QUE25_RS09710 (WP_286264463.1, 330 aa)
  4-CDP-2-C-methyl-D-erythritol + ATP = 4-CDP-2-C-methyl-D-erythritol 2-phosphate + ADP + H(+)
- IspF, 2-C-methyl-D-erythritol 2,4-cyclodiphosphate synthase (COG0245; EC 4.6.1.12): QUE25_RS05385 (WP_286268121.1, 156 aa)
  4-CDP-2-C-methyl-D-erythritol 2-phosphate = 2-C-methyl-D-erythritol 2,4-cyclic diphosphate + CMP
- IspG, 4-hydroxy-3-methylbut-2-enyl diphosphate synthase IspG/GcpE (COG0821; EC 1.17.7.1;EC 1.17.7.3): QUE25_RS02200 (WP_286267152.1, 380 aa)
  (2E)-4-hydroxy-3-methylbut-2-enyl diphosphate + 2 oxidized [2Fe-2S]-[ferredoxin] + H2O = 2-C-methyl-D-erythritol 2,4-cyclic diphosphate + 2 reduced [2Fe-2S]-[ferredoxin] + H(+); (2E)-4-hydroxy-3-methylbut-2-enyl diphosphate + oxidized [flavodoxin] + H2O + 2 H(+) = 2-C-methyl-D-erythritol 2,4-cyclic diphosphate + reduced [flavodoxin]
- IspH, 4-Hydroxy-3-methylbut-2-enyl diphosphate reductase IspH (COG0761; EC 1.17.7.4): QUE25_RS03580 (WP_286267642.1, 325 aa)
  (1) isopentenyl diphosphate + 2 oxidized [2Fe-2S]-[ferredoxin] + H2O = (2E)-4-hydroxy-3-methylbut-2-enyl diphosphate + 2 reduced [2Fe-2S]-[ferredoxin] + 2 H(+). (2) dimethylallyl diphosphate + 2 oxidized [2Fe-2S]-[ferredoxin] + H2O = (2E)-4-hydroxy-3-methylbut-2-enyl diphosphate + 2 reduced [2Fe-2S]-[ferredoxin] + 2 H(+)
Not found in this genome: PksG (COG3425), HMG1 (COG1257), ERG12 (COG1577), ERG8 (COG3890), MVD1 (COG3407), LldD (COG1304)
